# Peroxisome - Atlantibacter subterraneus
KEGG pathway asub04146
Organism: Atlantibacter subterraneus (Prokaryotes > Bacteria > Enterobacteria > Atlantibacter)
Derived from the reference map by orthology, which does not show that the pathway is active here.
Class: Cellular Processes > Transport and catabolism

Peroxisomes are essential organelles that play a key role in redox signalling and lipid homeostasis. They contribute to many crucial metabolic processes such as fatty acid oxidation, biosynthesis of ether lipids and free radical detoxification. The biogenesis of peroxisomes starts with the early peroxins PEX3, PEX16 and PEX19 and proceeds via several steps. The import of membrane proteins into peroxisomes needs PEX19 for recognition, targeting and insertion via docking at PEX3. Matrix proteins in the cytosol are recognized by peroxisomal targeting signals (PTS) and transported to the docking complex at the peroxisomal membrane. Peroxisomes' deficiencies lead to severe and often fatal inherited peroxisomal disorders (PD). PDs are usually classified in two groups. The first group is disorders of peroxisome biogenesis which include Zellweger syndrome, and the second group is single peroxisomal enzyme deficiencies.

Genes:
  fadD (NLZ15_12730): long-chain-fatty-acid--CoA ligase FadD [K01897; EC 6.2.1.3]
  nudC (NLZ15_20855): NAD(+) diphosphatase [K03426; EC 3.6.1.22]
  icd (NLZ15_12430): NADP-dependent isocitrate dehydrogenase [K00031; EC 1.1.1.42]
  NLZ15_05140: hydroxymethylglutaryl-CoA lyase [K01640; EC 4.1.3.4]
  katE (NLZ15_12185): catalase HPII [K03781; EC 1.11.1.6]
  katA (NLZ15_15245): catalase KatA [K03781; EC 1.11.1.6]
  sodC (NLZ15_11830): superoxide dismutase [Cu-Zn] SodC [K04565; EC 1.15.1.1]
  sodA (NLZ15_00365): superoxide dismutase [Mn] [K04564; EC 1.15.1.1]
  sodB (NLZ15_11875): superoxide dismutase [Fe] [K04564; EC 1.15.1.1]
